Organism: Manihot esculenta
Source: MapMan bin assignment (MapMan store resource 540)

Subunit alpha (2):
LOC110609304, LOC110615777

Subunit beta (2):
LOC110621156, LOC110623688

MapMan bin: Cellular respiration > pyruvate oxidation > mitochondrial pyruvate dehydrogenase complex > component E1 heterodimer
Identifier: 2.2.1.1
Parent bin: Cellular respiration > pyruvate oxidation > mitochondrial pyruvate dehydrogenase complex
Child terms with annotated genes: Cellular respiration > pyruvate oxidation > mitochondrial pyruvate dehydrogenase complex > component E1 heterodimer > subunit alpha (2); Cellular respiration > pyruvate oxidation > mitochondrial pyruvate dehydrogenase complex > component E1 heterodimer > subunit beta (2)
